Pathway: Ascorbate and aldarate metabolism - Suicoccus acidiformans
KEGG pathway abae00053
Organism: Suicoccus acidiformans (Prokaryotes > Bacteria > Bacilli > Suicoccus)
Projected from a reference pathway through KEGG orthologs, so not all of it need apply to this organism.
Class: Metabolism > Carbohydrate metabolism

[Ascorbate degradation, ascorbate => D-xylulose-5P (module M00550, complete in this genome)]
Step 1: Ascorbate => L-Ascorbate 6-phosphate. Protein N(pi)-phospho-L-histidine + Ascorbate <=> Protein histidine + L-Ascorbate 6-phosphate (R07671, EC 2.7.1.194). Catalysed by ascorbate PTS system EIIA or EIIAB component: CL176_02600; ascorbate PTS system EIIB component: CL176_01895, CL176_02550, CL176_02590; ascorbate PTS system EIIC component: CL176_01890, CL176_02555, CL176_02595.
Step 2: L-Ascorbate 6-phosphate => 3-Dehydro-L-gulonate 6-phosphate. L-Ascorbate 6-phosphate + H2O <=> 3-Dehydro-L-gulonate 6-phosphate (R07677, EC 3.1.1.-). Catalysed by L-ascorbate 6-phosphate lactonase: CL176_01905.
Step 3: 3-Dehydro-L-gulonate 6-phosphate => L-Xylulose 5-phosphate. 3-Dehydro-L-gulonate 6-phosphate + H+ <=> L-Xylulose 5-phosphate + CO2 (R07125, EC 4.1.1.85). Catalysed by 3-dehydro-L-gulonate-6-phosphate decarboxylase: ulaD (CL176_01910), ulaD (CL176_02000).
Step 4: L-Xylulose 5-phosphate => L-Ribulose 5-phosphate. L-Ribulose 5-phosphate <=> L-Xylulose 5-phosphate (R03244, EC 5.1.3.22). Catalysed by L-ribulose-5-phosphate 3-epimerase: CL176_02005.
Step 5: L-Ribulose 5-phosphate <=> D-Xylulose 5-phosphate (R05850, EC 5.1.3.4). Catalysed by L-ribulose-5-phosphate 4-epimerase: araD (CL176_02010).

[Further reactions]
UDP-glucose => UDP-glucuronate. UDP-glucose + H2O + 2 NAD+ <=> UDP-glucuronate + 2 NADH + 2 H+ (R00286, EC 1.1.1.22). Catalysed by UDPglucose 6-dehydrogenase: CL176_00960.
beta-D-Glucuronoside => D-Glucuronate. H2O + beta-D-Glucuronoside <=> D-Glucuronate + Alcohol (R01478, EC 3.2.1.31). Catalysed by beta-glucuronidase: CL176_01925.
D-Glucuronolactone <=> D-Glucarate. D-Glucuronolactone + NAD+ + 2 H2O <=> D-Glucarate + NADH + H+ (R02957, EC 1.2.1.3). Catalysed by aldehyde dehydrogenase (NAD+): CL176_06815, CL176_04805.
2,5-Dioxopentanoate <=> 2-Oxoglutarate. 2,5-Dioxopentanoate + NADP+ + H2O <=> 2-Oxoglutarate + NADPH + H+ (R00264, EC 1.2.1.3). Catalysed by aldehyde dehydrogenase (NAD+): CL176_06815, CL176_04805.
3-Dehydro-L-gulonate => 3-Dehydro-L-gulonate 6-phosphate. 3-Dehydro-L-gulonate + ATP <=> 3-Dehydro-L-gulonate 6-phosphate + ADP (R07127, EC 2.7.1.53). Catalysed by L-xylulokinase: CL176_02320.

[Modules complete in this genome]
Ascorbate degradation, ascorbate => D-xylulose-5P (M00550)
